EMBL GEMs Paraburkholderia sartisoli LMG 24000: Putative Transporters
Organism: Paraburkholderia sartisoli LMG 24000
3 reactions and 3 genes.
The model file names no subsystems; reactions are grouped by the subsystem or pathway that their identifiers have in BiGG, VMH, KEGG or MetaCyc, so a group may be only a fragment of its pathway.

1. Cyanate transport via proton symport
   Cyanate [extracellular space] + H+ [extracellular space] => Cyanate [cytosol] + H+ [cytosol]
   Genes: WP_090534243.1

2. D-galactarte transport via proton symport, reversible
   D-Galactarate [extracellular space] + H+ [extracellular space] <=> D-Galactarate [cytosol] + H+ [cytosol]
   Genes: WP_090535805.1

3. D-glucarate transport via proton symport, reversible
   D-Glucarate [extracellular space] + H+ [extracellular space] <=> D-Glucarate [cytosol] + H+ [cytosol]
   Genes: WP_090535757.1 or WP_090535805.1